Organism: Populus trichocarpa. Proteins placed by automatic annotation (unreviewed entries).

Sub-pathway: 4-methyl-5-(2-phosphoethyl)-thiazole from 5-(2-hydroxyethyl)-4-methylthiazole
Step 1 of 1: hydroxyethylthiazole kinase (EC 2.7.1.50). Genes: POPTR_003G174400 (B9GZZ9), POPTR_001G053900 (A0A3N7FW60)
  5-(2-hydroxyethyl)-4-methylthiazole + ATP = 4-methyl-5-(2-phosphooxyethyl)-thiazole + ADP + H(+) [RHEA:24212]

Sub-pathway: thiamine diphosphate from thiamine
Step 1 of 1: thiamine diphosphokinase (EC 2.7.6.2). Genes: POPTR_014G130900 (A0A2K1XUV4), POPTR_002G205800 (A0A3N7EJX5)
  thiamine + ATP = thiamine diphosphate + AMP + H(+) [RHEA:11576]

Sub-pathway: thiamine phosphate from 4-amino-2-methyl-5-diphosphomethylpyrimidine and 4-methyl-5-(2-phosphoethyl)-thiazole
Step 1 of 1: thiamine phosphate synthase (EC 2.5.1.3); hydroxymethylpyrimidine kinase (EC 2.7.1.49). Genes: A9PGH5
  4-methyl-5-(2-phosphooxyethyl)-thiazole + 4-amino-2-methyl-5-(diphosphooxymethyl)pyrimidine + H(+) = thiamine phosphate + diphosphate [RHEA:22328]
  2-[(2R,5Z)-2-carboxy-4-methylthiazol-5(2H)-ylidene]ethyl phosphate + 4-amino-2-methyl-5-(diphosphooxymethyl)pyrimidine + 2 H(+) = thiamine phosphate + CO2 + diphosphate [RHEA:47844]
  2-(2-carboxy-4-methylthiazol-5-yl)ethyl phosphate + 4-amino-2-methyl-5-(diphosphooxymethyl)pyrimidine + 2 H(+) = thiamine phosphate + CO2 + diphosphate [RHEA:47848]
  4-amino-5-hydroxymethyl-2-methylpyrimidine + ATP = 4-amino-2-methyl-5-(phosphooxymethyl)pyrimidine + ADP + H(+) [RHEA:23096]
Step 1 of 1: thiamine phosphate synthase (EC 2.5.1.3). Genes: POPTR_003G015700 (A0A2K2B020)
  4-methyl-5-(2-phosphooxyethyl)-thiazole + 4-amino-2-methyl-5-(diphosphooxymethyl)pyrimidine + H(+) = thiamine phosphate + diphosphate [RHEA:22328]
  2-(2-carboxy-4-methylthiazol-5-yl)ethyl phosphate + 4-amino-2-methyl-5-(diphosphooxymethyl)pyrimidine + 2 H(+) = thiamine phosphate + CO2 + diphosphate [RHEA:47848]
  2-[(2R,5Z)-2-carboxy-4-methylthiazol-5(2H)-ylidene]ethyl phosphate + 4-amino-2-methyl-5-(diphosphooxymethyl)pyrimidine + 2 H(+) = thiamine phosphate + CO2 + diphosphate [RHEA:47844]
Step 1 of 1: thiamine phosphate synthase (EC 2.5.1.3). Genes: POPTR_003G017400 (A0A3N7EUB7)
  2-[(2R,5Z)-2-carboxy-4-methylthiazol-5(2H)-ylidene]ethyl phosphate + 4-amino-2-methyl-5-(diphosphooxymethyl)pyrimidine + 2 H(+) = thiamine phosphate + CO2 + diphosphate [RHEA:47844]
  4-methyl-5-(2-phosphooxyethyl)-thiazole + 4-amino-2-methyl-5-(diphosphooxymethyl)pyrimidine + H(+) = thiamine phosphate + diphosphate [RHEA:22328]
  2-(2-carboxy-4-methylthiazol-5-yl)ethyl phosphate + 4-amino-2-methyl-5-(diphosphooxymethyl)pyrimidine + 2 H(+) = thiamine phosphate + CO2 + diphosphate [RHEA:47848]
Step 1 of 1: thiamine phosphate synthase (EC 2.5.1.3); hydroxymethylpyrimidine kinase (EC 2.7.1.49). Genes: POPTR_003G015700 (A0A2K2B015)
  2-[(2R,5Z)-2-carboxy-4-methylthiazol-5(2H)-ylidene]ethyl phosphate + 4-amino-2-methyl-5-(diphosphooxymethyl)pyrimidine + 2 H(+) = thiamine phosphate + CO2 + diphosphate [RHEA:47844]
  4-methyl-5-(2-phosphooxyethyl)-thiazole + 4-amino-2-methyl-5-(diphosphooxymethyl)pyrimidine + H(+) = thiamine phosphate + diphosphate [RHEA:22328]
  2-(2-carboxy-4-methylthiazol-5-yl)ethyl phosphate + 4-amino-2-methyl-5-(diphosphooxymethyl)pyrimidine + 2 H(+) = thiamine phosphate + CO2 + diphosphate [RHEA:47848]
  4-amino-5-hydroxymethyl-2-methylpyrimidine + ATP = 4-amino-2-methyl-5-(phosphooxymethyl)pyrimidine + ADP + H(+) [RHEA:23096]
Step 1 of 1: thiamine phosphate synthase (EC 2.5.1.3). Genes: POPTR_003G015700 (A0A3N7FLC8)
  2-[(2R,5Z)-2-carboxy-4-methylthiazol-5(2H)-ylidene]ethyl phosphate + 4-amino-2-methyl-5-(diphosphooxymethyl)pyrimidine + 2 H(+) = thiamine phosphate + CO2 + diphosphate [RHEA:47844]
  2-(2-carboxy-4-methylthiazol-5-yl)ethyl phosphate + 4-amino-2-methyl-5-(diphosphooxymethyl)pyrimidine + 2 H(+) = thiamine phosphate + CO2 + diphosphate [RHEA:47848]
  4-methyl-5-(2-phosphooxyethyl)-thiazole + 4-amino-2-methyl-5-(diphosphooxymethyl)pyrimidine + H(+) = thiamine phosphate + diphosphate [RHEA:22328]

Not placed at a step:
Other members. Genes: POPTR_003G017400 (A0A2K2B049)

Pathway: thiamine diphosphate biosynthesis (cofactor biosynthesis) in Populus trichocarpa.
